Organism: Thalassotalea algicola. Proteins placed by automatic annotation (unreviewed entries).

Member: cysteine desulfurase (EC 2.8.1.7). Genes: iscS (HII17_05260, A0A7Y0LAW7)
  (sulfur carrier)-H + L-cysteine = (sulfur carrier)-SH + L-alanine [RHEA:43892]

Pathway: iron-sulfur cluster biosynthesis (cofactor biosynthesis) in Thalassotalea algicola.
